Organism: Manihot esculenta
Source: MapMan bin assignment (MapMan store resource 540)

Genes assigned to this bin (1):
- LOC110606549 (melanoma-associated antigen 1)

MapMan bin: DNA damage response > homologous recombination repair (HR) > Smc5-Smc6 complex > NSE1-NSE3-NSE4 subcomplex > component NSE3
Identifier: 14.3.4.2.3
Parent bin: DNA damage response > homologous recombination repair (HR) > Smc5-Smc6 complex > NSE1-NSE3-NSE4 subcomplex
